# Fatty acid degradation - Periplaneta americana (American cockroach)
KEGG pathway pame00071
Organism: Periplaneta americana (American cockroach) (Eukaryotes > Animals > Insects > other Insecta)
The steps and any description are KEGG's general ones. This genome's genes are matched to them by orthology.
Class: Metabolism > Lipid metabolism

[beta-Oxidation (module M00087, complete in this genome)]
Step 1: Palmitoyl-CoA => trans-Hexadec-2-enoyl-CoA. Palmitoyl-CoA + FAD <=> trans-Hexadec-2-enoyl-CoA + FADH2 (R01279, EC 1.3.3.6, 1.3.8.7, 1.3.8.9). Catalysed by acyl-CoA oxidase: 138715710; acyl-CoA dehydrogenase: 138713160, 138713161, 138713163, 138713165, 138713166; very long chain acyl-CoA dehydrogenase: Acadvl (138696695).
Step 2: trans-Hexadec-2-enoyl-CoA <=> (S)-3-Hydroxyhexadecanoyl-CoA. (S)-3-Hydroxyhexadecanoyl-CoA <=> trans-Hexadec-2-enoyl-CoA + H2O (R04738, EC 4.2.1.17). Catalysed by enoyl-CoA hydratase: 138701724, 138701725, 138705961, 138705962; enoyl-CoA hydratase / long-chain 3-hydroxyacyl-CoA dehydrogenase: Mtpalpha (138694398).
Step 3: (S)-3-Hydroxyhexadecanoyl-CoA <=> 3-Oxopalmitoyl-CoA. (S)-3-Hydroxyhexadecanoyl-CoA + NAD+ <=> 3-Oxopalmitoyl-CoA + NADH + H+ (R04737, EC 1.1.1.211, 1.1.1.35). Catalysed by 3-hydroxyacyl-CoA dehydrogenase: 138700270; enoyl-CoA hydratase / long-chain 3-hydroxyacyl-CoA dehydrogenase: Mtpalpha.
Step 4: 3-Oxopalmitoyl-CoA <=> Tetradecanoyl-CoA + Acetyl-CoA. Tetradecanoyl-CoA + Acetyl-CoA <=> CoA + 3-Oxopalmitoyl-CoA (R03991, EC 2.3.1.16). Catalysed by acetyl-CoA acyltransferase 2: yip2 (138699774); acetyl-CoA acyltransferase: Mtpbeta (138696834).
Step 5: Tetradecanoyl-CoA => trans-Tetradec-2-enoyl-CoA. Tetradecanoyl-CoA + FAD <=> trans-Tetradec-2-enoyl-CoA + FADH2 (R03990, EC 1.3.3.6, 1.3.8.7, 1.3.8.9). Catalysed by acyl-CoA oxidase: 138715710; acyl-CoA dehydrogenase: 138713160, 138713161, 138713163, 138713165, 138713166; very long chain acyl-CoA dehydrogenase: Acadvl.
Step 6: trans-Tetradec-2-enoyl-CoA <=> (S)-3-Hydroxytetradecanoyl-CoA. (S)-3-Hydroxytetradecanoyl-CoA <=> trans-Tetradec-2-enoyl-CoA + H2O (R04740, EC 4.2.1.17). Catalysed by enoyl-CoA hydratase: 138701724, 138701725, 138705961, 138705962; enoyl-CoA hydratase / long-chain 3-hydroxyacyl-CoA dehydrogenase: Mtpalpha.
Step 7: (S)-3-Hydroxytetradecanoyl-CoA <=> 3-Oxotetradecanoyl-CoA. (S)-3-Hydroxytetradecanoyl-CoA + NAD+ <=> 3-Oxotetradecanoyl-CoA + NADH (R04739, EC 1.1.1.211, 1.1.1.35). Catalysed by 3-hydroxyacyl-CoA dehydrogenase: 138700270; enoyl-CoA hydratase / long-chain 3-hydroxyacyl-CoA dehydrogenase: Mtpalpha.
Step 8: 3-Oxotetradecanoyl-CoA <=> Lauroyl-CoA + Acetyl-CoA. Lauroyl-CoA + Acetyl-CoA <=> CoA + 3-Oxotetradecanoyl-CoA (R03858, EC 2.3.1.16). Catalysed by acetyl-CoA acyltransferase 2: yip2; acetyl-CoA acyltransferase: Mtpbeta.
Step 9: Lauroyl-CoA => 2-trans-Dodecenoyl-CoA. Lauroyl-CoA + FAD <=> 2-trans-Dodecenoyl-CoA + FADH2 (R03857, EC 1.3.3.6, 1.3.8.7). Catalysed by acyl-CoA oxidase: 138715710; acyl-CoA dehydrogenase: 138713160, 138713161, 138713163, 138713165, 138713166.
Step 10: 2-trans-Dodecenoyl-CoA <=> (S)-3-Hydroxydodecanoyl-CoA. (S)-3-Hydroxydodecanoyl-CoA <=> 2-trans-Dodecenoyl-CoA + H2O (R04170, EC 4.2.1.17). Catalysed by enoyl-CoA hydratase: 138701724, 138701725, 138705961, 138705962; enoyl-CoA hydratase / long-chain 3-hydroxyacyl-CoA dehydrogenase: Mtpalpha.
Step 11: (S)-3-Hydroxydodecanoyl-CoA <=> 3-Oxododecanoyl-CoA. (S)-3-Hydroxydodecanoyl-CoA + NAD+ <=> 3-Oxododecanoyl-CoA + NADH + H+ (R04741, EC 1.1.1.211, 1.1.1.35). Catalysed by 3-hydroxyacyl-CoA dehydrogenase: 138700270; enoyl-CoA hydratase / long-chain 3-hydroxyacyl-CoA dehydrogenase: Mtpalpha.
Step 12: 3-Oxododecanoyl-CoA <=> Decanoyl-CoA + Acetyl-CoA. Decanoyl-CoA + Acetyl-CoA <=> CoA + 3-Oxododecanoyl-CoA (R04742, EC 2.3.1.16). Catalysed by acetyl-CoA acyltransferase 2: yip2; acetyl-CoA acyltransferase: Mtpbeta.
Step 13: Decanoyl-CoA => trans-Dec-2-enoyl-CoA. Decanoyl-CoA + FAD <=> trans-Dec-2-enoyl-CoA + FADH2 (R04754, EC 1.3.3.6, 1.3.8.7). Catalysed by acyl-CoA oxidase: 138715710; acyl-CoA dehydrogenase: 138713160, 138713161, 138713163, 138713165, 138713166.
Step 14: trans-Dec-2-enoyl-CoA <=> (S)-Hydroxydecanoyl-CoA. (S)-Hydroxydecanoyl-CoA <=> trans-Dec-2-enoyl-CoA + H2O (R04744, EC 4.2.1.17). Catalysed by enoyl-CoA hydratase: 138701724, 138701725, 138705961, 138705962; enoyl-CoA hydratase / long-chain 3-hydroxyacyl-CoA dehydrogenase: Mtpalpha.
Step 15: (S)-Hydroxydecanoyl-CoA <=> 3-Oxodecanoyl-CoA. (S)-Hydroxydecanoyl-CoA + NAD+ <=> 3-Oxodecanoyl-CoA + NADH + H+ (R04743, EC 1.1.1.211, 1.1.1.35). Catalysed by 3-hydroxyacyl-CoA dehydrogenase: 138700270; enoyl-CoA hydratase / long-chain 3-hydroxyacyl-CoA dehydrogenase: Mtpalpha.
Step 16: 3-Oxodecanoyl-CoA <=> Octanoyl-CoA + Acetyl-CoA. Octanoyl-CoA + Acetyl-CoA <=> CoA + 3-Oxodecanoyl-CoA (R03778, EC 2.3.1.16). Catalysed by acetyl-CoA acyltransferase 2: yip2; acetyl-CoA acyltransferase: Mtpbeta.
Step 17: Octanoyl-CoA => trans-Oct-2-enoyl-CoA. Octanoyl-CoA + FAD <=> trans-Oct-2-enoyl-CoA + FADH2 (R03777, EC 1.3.3.6, 1.3.8.7). Catalysed by acyl-CoA oxidase: 138715710; acyl-CoA dehydrogenase: 138713160, 138713161, 138713163, 138713165, 138713166.
Step 18: trans-Oct-2-enoyl-CoA <=> (S)-3-Hydroxyoctanoyl-CoA. (S)-3-Hydroxyoctanoyl-CoA <=> trans-Oct-2-enoyl-CoA + H2O (R04746, EC 4.2.1.17). Catalysed by enoyl-CoA hydratase: 138701724, 138701725, 138705961, 138705962; enoyl-CoA hydratase / long-chain 3-hydroxyacyl-CoA dehydrogenase: Mtpalpha.
Step 19: (S)-3-Hydroxyoctanoyl-CoA <=> 3-Oxooctanoyl-CoA. (S)-3-Hydroxyoctanoyl-CoA + NAD+ <=> 3-Oxooctanoyl-CoA + NADH + H+ (R04745, EC 1.1.1.211, 1.1.1.35). Catalysed by 3-hydroxyacyl-CoA dehydrogenase: 138700270; enoyl-CoA hydratase / long-chain 3-hydroxyacyl-CoA dehydrogenase: Mtpalpha.
Step 20: 3-Oxooctanoyl-CoA <=> Hexanoyl-CoA + Acetyl-CoA. Hexanoyl-CoA + Acetyl-CoA <=> CoA + 3-Oxooctanoyl-CoA (R04747, EC 2.3.1.16). Catalysed by acetyl-CoA acyltransferase 2: yip2; acetyl-CoA acyltransferase: Mtpbeta.
Step 21: Hexanoyl-CoA => trans-Hex-2-enoyl-CoA. Hexanoyl-CoA + FAD <=> trans-Hex-2-enoyl-CoA + FADH2 (R04751, EC 1.3.3.6, 1.3.8.1, 1.3.8.5, 1.3.8.7). Catalysed by acyl-CoA oxidase: 138715710; butyryl-CoA dehydrogenase: Arc42 (138700908), 138715216; acyl-CoA dehydrogenase: 138713160, 138713161, 138713163, 138713165, 138713166; short-chain 2-methylacyl-CoA dehydrogenase: 138696608, 138696609.
Step 22: trans-Hex-2-enoyl-CoA <=> (S)-Hydroxyhexanoyl-CoA. (S)-Hydroxyhexanoyl-CoA <=> trans-Hex-2-enoyl-CoA + H2O (R04749, EC 4.2.1.17). Catalysed by enoyl-CoA hydratase: 138701724, 138701725, 138705961, 138705962; enoyl-CoA hydratase / long-chain 3-hydroxyacyl-CoA dehydrogenase: Mtpalpha.
Step 23: (S)-Hydroxyhexanoyl-CoA <=> 3-Oxohexanoyl-CoA. (S)-Hydroxyhexanoyl-CoA + NAD+ <=> 3-Oxohexanoyl-CoA + NADH + H+ (R04748, EC 1.1.1.211, 1.1.1.35). Catalysed by 3-hydroxyacyl-CoA dehydrogenase: 138700270; enoyl-CoA hydratase / long-chain 3-hydroxyacyl-CoA dehydrogenase: Mtpalpha.
Step 24: 3-Oxohexanoyl-CoA <=> Butanoyl-CoA + Acetyl-CoA. Acetyl-CoA + Butanoyl-CoA <=> CoA + 3-Oxohexanoyl-CoA (R01177, EC 2.3.1.16, 2.3.1.9). Catalysed by acetyl-CoA C-acetyltransferase: Acat1 (138698602), Acat2 (138708894); acetyl-CoA acyltransferase 2: yip2; acetyl-CoA acyltransferase: Mtpbeta.
Step 25: Butanoyl-CoA => Crotonoyl-CoA. Butanoyl-CoA + FAD <=> FADH2 + Crotonoyl-CoA (R01175, EC 1.3.3.6, 1.3.8.1, 1.3.8.7). Catalysed by acyl-CoA oxidase: 138715710; butyryl-CoA dehydrogenase: Arc42, 138715216; acyl-CoA dehydrogenase: 138713160, 138713161, 138713163, 138713165, 138713166; short-chain 2-methylacyl-CoA dehydrogenase: 138696608, 138696609.
Step 26: Crotonoyl-CoA <=> (S)-3-Hydroxybutanoyl-CoA. (S)-3-Hydroxybutanoyl-CoA <=> Crotonoyl-CoA + H2O (R03026, EC 4.2.1.17). Catalysed by enoyl-CoA hydratase: 138701724, 138701725, 138705961, 138705962; enoyl-CoA hydratase / long-chain 3-hydroxyacyl-CoA dehydrogenase: Mtpalpha.
Step 27: (S)-3-Hydroxybutanoyl-CoA <=> Acetoacetyl-CoA. (S)-3-Hydroxybutanoyl-CoA + NAD+ <=> Acetoacetyl-CoA + NADH + H+ (R01975, EC 1.1.1.35). Catalysed by 3-hydroxyacyl-CoA dehydrogenase: 138700270.
Step 28: Acetoacetyl-CoA <=> Acetyl-CoA. 2 Acetyl-CoA <=> CoA + Acetoacetyl-CoA (R00238, EC 2.3.1.16, 2.3.1.9). Catalysed by acetyl-CoA C-acetyltransferase: Acat1, Acat2; acetyl-CoA acyltransferase 2: yip2; acetyl-CoA acyltransferase: Mtpbeta.

[Further reactions]
Hexadecanoic acid <=> Palmitoyl-CoA. ATP + Hexadecanoic acid + CoA <=> AMP + Palmitoyl-CoA + Diphosphate (R01280, EC 6.2.1.3). Catalysed by long-chain-fatty-acid---CoA ligase: 138701358, 138701359, 138716340; long-chain-fatty-acid---CoA ligase: 138700071.
L-Palmitoylcarnitine => Palmitoyl-CoA. Palmitoyl-CoA + L-Carnitine <=> CoA + L-Palmitoylcarnitine (R01923, EC 2.3.1.21). Catalysed by carnitine O-palmitoyltransferase 1, liver isoform: whd (138702860); carnitine O-palmitoyltransferase 2: CPT2 (138707823).
Glutaryl-CoA => Crotonoyl-CoA. Glutaryl-CoA + FAD <=> FADH2 + Crotonoyl-CoA + CO2 (R02487, EC 1.3.8.6). Catalysed by glutaryl-CoA dehydrogenase: 138707908.
cis,cis-3,6-Dodecadienoyl-CoA <=> trans,cis-Lauro-2,6-dienoyl-CoA (R04756, EC 5.3.3.8). Catalysed by Delta3-Delta2-enoyl-CoA isomerase: 138706363; Delta3-Delta2-enoyl-CoA isomerase: 138713216.
Primary alcohol <=> Aldehyde. Primary alcohol + NAD+ <=> Aldehyde + NADH + H+ (R00623, EC 1.1.1.1). Catalysed by S-(hydroxymethyl)glutathione dehydrogenase / alcohol dehydrogenase: Fdh (138712538).
Aldehyde <=> Fatty acid. Aldehyde + NAD+ + H2O <=> Fatty acid + NADH + H+ (R00631, EC 1.2.1.3). Catalysed by aldehyde dehydrogenase (NAD+): 138701584, 138701756, Aldh (138707925), 138709088; aldehyde dehydrogenase family 7 member A1: Aldh7A1 (138691902).

[Other genes on the map]
138700269: hydroxyacyl-coenzyme
138700271: hydroxyacyl-coenzyme
138714843: peroxisomal acyl-coenzyme
138714845: peroxisomal acyl-coenzyme
ACOX1 (138715282): (RefSeq) acyl-coenzyme
138715289: acyl-coenzyme
138715292: acyl-coenzyme
138715805: peroxisomal acyl-coenzyme

[Modules complete in this genome]
beta-Oxidation, acyl-CoA synthesis (M00086)
beta-Oxidation (M00087)
